# Phenylalanine, tyrosine and tryptophan biosynthesis - Serratia rubidaea
KEGG pathway srz00400
Organism: Serratia rubidaea (Prokaryotes > Bacteria > Enterobacteria > Serratia)
Projected from a reference pathway through KEGG orthologs, so not all of it need apply to this organism.
Class: Metabolism > Amino acid metabolism

[Shikimate pathway, phosphoenolpyruvate + erythrose-4P => chorismate (module M00022, complete in this genome)]
Step 1: Phosphoenolpyruvate + D-Erythrose 4-phosphate => 2-Dehydro-3-deoxy-D-arabino-heptonate 7-phosphate. Phosphoenolpyruvate + D-Erythrose 4-phosphate + H2O <=> 2-Dehydro-3-deoxy-D-arabino-heptonate 7-phosphate + Orthophosphate (R01826, EC 2.5.1.54). Catalysed by 3-deoxy-7-phosphoheptulonate synthase: AXX16_3107, AXX16_3885, AXX16_4261.
Step 2: 2-Dehydro-3-deoxy-D-arabino-heptonate 7-phosphate => 3-Dehydroquinate. 2-Dehydro-3-deoxy-D-arabino-heptonate 7-phosphate <=> 3-Dehydroquinate + Orthophosphate (R03083, EC 4.2.3.4). Catalysed by 3-dehydroquinate synthase: AXX16_0809.
Step 3: 3-Dehydroquinate <=> 3-Dehydroshikimate. 3-Dehydroquinate <=> 3-Dehydroshikimate + H2O (R03084, EC 4.2.1.10). Catalysed by 3-dehydroquinate dehydratase II: AXX16_1001, AXX16_3208.
Step 4: 3-Dehydroshikimate <=> Shikimate. Shikimate + NADP+ <=> 3-Dehydroshikimate + NADPH + H+ (R02413, EC 1.1.1.25). Catalysed by shikimate dehydrogenase: AXX16_0905, AXX16_1173.
Step 5: Shikimate => Shikimate 3-phosphate. ATP + Shikimate <=> ADP + Shikimate 3-phosphate (R02412, EC 2.7.1.71). Catalysed by shikimate kinase: AXX16_0808, AXX16_4143.
Step 6: Shikimate 3-phosphate <=> 5-O-(1-Carboxyvinyl)-3-phosphoshikimate. Phosphoenolpyruvate + Shikimate 3-phosphate <=> Orthophosphate + 5-O-(1-Carboxyvinyl)-3-phosphoshikimate (R03460, EC 2.5.1.19). Catalysed by 3-phosphoshikimate 1-carboxyvinyltransferase: AXX16_3484.
Step 7: 5-O-(1-Carboxyvinyl)-3-phosphoshikimate => Chorismate. 5-O-(1-Carboxyvinyl)-3-phosphoshikimate <=> Chorismate + Orthophosphate (R01714, EC 4.2.3.5). Catalysed by chorismate synthase: AXX16_1910.

[Tryptophan biosynthesis, chorismate => tryptophan (module M00023, complete in this genome)]
Step 1: Chorismate => Anthranilate. Chorismate + Ammonia <=> Anthranilate + Pyruvate + H2O (R00985, EC 4.1.3.27). Catalysed by anthranilate synthase component I: AXX16_2707; anthranilate synthase component II: AXX16_2706. Alternatively: Chorismate + L-Glutamine <=> Anthranilate + Pyruvate + L-Glutamate (R00986, EC 4.1.3.27). Catalysed by anthranilate synthase component I: AXX16_2707; anthranilate synthase component II: AXX16_2706.
Step 2: Anthranilate <=> N-(5-Phospho-D-ribosyl)anthranilate. N-(5-Phospho-D-ribosyl)anthranilate + Diphosphate <=> Anthranilate + 5-Phospho-alpha-D-ribose 1-diphosphate (R01073, EC 2.4.2.18). Catalysed by anthranilate phosphoribosyltransferase: AXX16_2705.
Step 3: N-(5-Phospho-D-ribosyl)anthranilate <=> 1-(2-Carboxyphenylamino)-1-deoxy-D-ribulose 5-phosphate (R03509, EC 5.3.1.24). Catalysed by indole-3-glycerol phosphate synthase / phosphoribosylanthranilate isomerase: AXX16_2704.
Step 4: 1-(2-Carboxyphenylamino)-1-deoxy-D-ribulose 5-phosphate <=> Indoleglycerol phosphate. 1-(2-Carboxyphenylamino)-1-deoxy-D-ribulose 5-phosphate <=> Indoleglycerol phosphate + CO2 + H2O (R03508, EC 4.1.1.48). Catalysed by indole-3-glycerol phosphate synthase / phosphoribosylanthranilate isomerase: AXX16_2704.
Step 5: Indoleglycerol phosphate <=> L-Tryptophan. L-Serine + Indoleglycerol phosphate <=> L-Tryptophan + D-Glyceraldehyde 3-phosphate + H2O (R02722, EC 4.2.1.20). Catalysed by tryptophan synthase alpha chain: AXX16_2702; tryptophan synthase beta chain: AXX16_2703.

[Phenylalanine biosynthesis, chorismate => phenylpyruvate => phenylalanine (module M00024, complete in this genome)]
Step 1: Chorismate <=> Prephenate (R01715, EC 5.4.99.5). Catalysed by chorismate mutase: AXX16_3229; chorismate mutase / prephenate dehydratase: AXX16_4259; chorismate mutase / prephenate dehydrogenase: AXX16_4260.
Step 2: Prephenate => Phenylpyruvate. Prephenate <=> Phenylpyruvate + H2O + CO2 (R01373, EC 4.2.1.51, 4.2.1.91). Catalysed by cyclohexadienyl dehydratase: AXX16_0958; chorismate mutase / prephenate dehydratase: AXX16_4259.
Step 3: Phenylpyruvate <=> L-Phenylalanine. L-Phenylalanine + 2-Oxoglutarate <=> Phenylpyruvate + L-Glutamate (R00694, EC 2.6.1.1, 2.6.1.57, 2.6.1.9). Catalysed by aspartate aminotransferase: AXX16_1195; aspartate aminotransferase: AXX16_3462; histidinol-phosphate aminotransferase: AXX16_2951, AXX16_3576; aromatic-amino-acid transaminase: AXX16_0960.

[Tyrosine biosynthesis, chorismate => HPP => tyrosine (module M00025, complete in this genome)]
Step 1: Chorismate <=> Prephenate. Reaction R01715 (AXX16_3229, AXX16_4259, AXX16_4260), as in step 1 of module M00024.
Step 2: Prephenate <=> 3-(4-Hydroxyphenyl)pyruvate. Prephenate + NAD+ <=> 3-(4-Hydroxyphenyl)pyruvate + CO2 + NADH + H+ (R01728, EC 1.3.1.12). Catalysed by chorismate mutase / prephenate dehydrogenase: AXX16_4260.
Step 3: 3-(4-Hydroxyphenyl)pyruvate <=> L-Tyrosine. L-Tyrosine + 2-Oxoglutarate <=> 3-(4-Hydroxyphenyl)pyruvate + L-Glutamate (R00734, EC 2.6.1.1, 2.6.1.57, 2.6.1.9). Catalysed by aspartate aminotransferase: AXX16_1195; aspartate aminotransferase: AXX16_3462; histidinol-phosphate aminotransferase: AXX16_2951, AXX16_3576; aromatic-amino-acid transaminase: AXX16_0960.

[Further reactions]
  Prephenate => L-Arogenate. Oxaloacetate + L-Arogenate <=> L-Aspartate + Prephenate (R01731, EC 2.6.1.57). Catalysed by aromatic-amino-acid transaminase: AXX16_0960.
  L-Arogenate => L-Phenylalanine. L-Arogenate <=> L-Phenylalanine + H2O + CO2 (R00691, EC 4.2.1.51, 4.2.1.91). Catalysed by cyclohexadienyl dehydratase: AXX16_0958; chorismate mutase / prephenate dehydratase: AXX16_4259.
  Shikimate <=> 3-Dehydroshikimate. Shikimate + PQQ <=> 3-Dehydroshikimate + PQQH2 (R02415, EC 1.1.5.8). Catalysed by quinate dehydrogenase (quinone): AXX16_2877, AXX16_3488.
  Indoleglycerol phosphate <=> Indole. Indoleglycerol phosphate <=> Indole + D-Glyceraldehyde 3-phosphate (R02340, EC 4.2.1.20). Catalysed by tryptophan synthase alpha chain: AXX16_2702; tryptophan synthase beta chain: AXX16_2703.
  Indole => L-Tryptophan. L-Serine + Indole <=> L-Tryptophan + H2O (R00674, EC 4.2.1.20). Catalysed by tryptophan synthase alpha chain: AXX16_2702; tryptophan synthase beta chain: AXX16_2703.
  Quinate <=> 3-Dehydroquinate. Quinate + PQQ <=> PQQH2 + 3-Dehydroquinate (R01873, EC 1.1.5.8). Catalysed by quinate dehydrogenase (quinone): AXX16_2877, AXX16_3488.

[Modules complete in this genome]
  Shikimate pathway, phosphoenolpyruvate + erythrose-4P => chorismate (M00022)
  Tryptophan biosynthesis, chorismate => tryptophan (M00023)
  Phenylalanine biosynthesis, chorismate => phenylpyruvate => phenylalanine (M00024)
  Tyrosine biosynthesis, chorismate => HPP => tyrosine (M00025)
